Pyridoxal phosphate biosynthesis in Aerosticca soli Dysh456

Genome GCF_003967035.1 (Gammaproteobacteria); 4 of 8 orthologous groups present.

- dxs, Deoxyxylulose-5-phosphate synthase (COG1154; EC 2.2.1.7): ALSL_RS03845 (WP_126536597.1, 629 aa)
- pdxA, 4-hydroxy-L-threonine phosphate dehydrogenase PdxA (COG1995; EC 1.1.1.262): ALSL_RS05405 (WP_126537170.1, 338 aa), ALSL_RS11550 (WP_126539321.1, 335 aa)
- pdxJ, Pyridoxine 5'-phosphate synthase PdxJ (COG0854; EC 2.6.99.2): ALSL_RS00055 (WP_174928816.1, 249 aa)
- pdxH, Pyridoxine/pyridoxamine 5'-phosphate oxidase (COG0259; EC 1.4.3.5): ALSL_RS07285 (WP_126537857.1, 195 aa)
Not found in this genome: PdxB (COG1052), pdxK (COG2240), SNZ1 (COG0214), SNZ2 (COG0311)
